Biosynthesis of siderophore group nonribosomal peptides - Pseudofrankia inefficax
KEGG pathway fri01053
Organism: Pseudofrankia inefficax (Prokaryotes > Bacteria > Actinomycetota > Pseudofrankia)
Projected from a reference pathway through KEGG orthologs, so not all of it need apply to this organism.
Class: Metabolism > Metabolism of terpenoids and polyketides

## Genes
FraEuI1c_4534: AMP-dependent synthetase and ligase [K04787; EC 6.3.2.-]
FraEuI1c_4535: amino acid adenylation domain protein [K04788]
